LPS core biosynthesis in Ruegeria conchae

Class: Bacterial outer membrane biogenesis. Proteins placed by automatic annotation (unreviewed entries).

Member: lipid IVA 3-deoxy-D-manno-octulosonic acid transferase (EC 2.4.99.12). Genes: CLV75_3516 (A0A497Z5F5), CLV75_1995 (A0A497ZI73)
  lipid IVA (E. coli) + CMP-3-deoxy-beta-D-manno-octulosonate = alpha-Kdo-(2->6)-lipid IVA (E. coli) + CMP + H(+) [RHEA:28066]
